One subsystem of Gut microbiome atlas model msp_0778, a genome-scale metabolic model of unclassified Faecalibacterium (metagenomic species pangenome msp_0778): 5 reactions.
The model file names no subsystems; reactions are grouped by the subsystem or pathway that their identifiers have in BiGG, VMH, KEGG or MetaCyc, so a group may be only a fragment of its pathway.

reaction | equation | compartment | EC | gene rule | PMID
1,2-Dichloroethane halidohydrolase | H2O + Dutch liquid ⇌ H+ + Cl- + 2-Chloroethanol | cytosol | 3.8.1.5 | - | -
trans-1,3-Dichloropropene chlorohydrolase | H2O + trans-1,3-Dichloropropene ⇌ H+ + Cl- + trans-3-Chloro-2-propene-1-ol | cytosol | 3.8.1.5 | - | -
cis-1,3-Dichloropropene chlorohydrolase | H2O + cis-1,3-Dichloropropene ⇌ H+ + Cl- + cis-3-Chloro-2-propene-1-ol | cytosol | 3.8.1.5 | - | -
cis-3-Chloro-2-propene-1-ol:NAD+ oxidoreductase | NAD + cis-3-Chloro-2-propene-1-ol ⇌ NADH + H+ + cis-3-Chloroallyl aldehyde | cytosol | 1.1.1.1 | - | -
trans-3-Chloro-2-propene-1-ol:NAD+ oxidoreductase | NAD + trans-3-Chloro-2-propene-1-ol ⇌ NADH + H+ + 3-Chloroallyl aldehyde | cytosol | 1.1.1.1 | - | -

Subsystem: Chloroalkane and chloroalkene degradation